MapMan bin: Protein translocation > nucleus > nucleocytoplasmic transport > nuclear pore complex (NPC) > central subcomplex
Species: Brassica napus
Database: MapMan bin assignment (PLAZA 5.0)
Identifier: 23.5.1.1.6
Parent bin: Protein translocation > nucleus > nucleocytoplasmic transport > nuclear pore complex (NPC)
Child terms with annotated genes: Protein translocation > nucleus > nucleocytoplasmic transport > nuclear pore complex (NPC) > central subcomplex > nucleoporin (NUP98) (7); Protein translocation > nucleus > nucleocytoplasmic transport > nuclear pore complex (NPC) > central subcomplex > nucleoporin (NUP62) (4); Protein translocation > nucleus > nucleocytoplasmic transport > nuclear pore complex (NPC) > central subcomplex > nucleoporin (NUP58) (6); Protein translocation > nucleus > nucleocytoplasmic transport > nuclear pore complex (NPC) > central subcomplex > nucleoporin (NUP54) (2); Protein translocation > nucleus > nucleocytoplasmic transport > nuclear pore complex (NPC) > central subcomplex > nucleoporin (NUP35) (1)

Protein translocation > nucleus > nucleocytoplasmic transport > nuclear pore complex (NPC) > central subcomplex > nucleoporin (NUP98) (7):
A06p07050, A08p34000, A09p18020, C03p42370, C05p08540, C08p13660, C09p22420

Protein translocation > nucleus > nucleocytoplasmic transport > nuclear pore complex (NPC) > central subcomplex > nucleoporin (NUP62) (4):
A05p05100, C04p05950, A05p20700, C09p68450

Protein translocation > nucleus > nucleocytoplasmic transport > nuclear pore complex (NPC) > central subcomplex > nucleoporin (NUP58) (6):
- A01p01950
- A08p22500
- C01p02120
- C03p79710
- C04p28170
- C04p33290

Protein translocation > nucleus > nucleocytoplasmic transport > nuclear pore complex (NPC) > central subcomplex > nucleoporin (NUP54) (2):
- C03p73530
- A08p26510

Protein translocation > nucleus > nucleocytoplasmic transport > nuclear pore complex (NPC) > central subcomplex > nucleoporin (NUP35) (1):
C05p50190
